Organism: Oryza punctata
Source: PlantRegMap
Method: promoter scan with the factor's binding motif, no further support

Genes with the motif in their promoter (480):
EPlOPUG00000000722, OPUNC11G19370, OPUNC05G05440, OPUNC08G04280, OPUNC12G11650, OPUNC10G14060, OPUNC01G34070, OPUNC04G18090, OPUNC10G10670, OPUNC03G24010, OPUNC07G16070, OPUNC11G17300, OPUNC01G43720, OPUNC08G17900, OPUNC07G03220, EPlOPUG00000002826, OPUNC06G07560, OPUNC06G23240, OPUNC08G02730, OPUNC04G07570, OPUNC10G17490, OPUNC04G04820, OPUNC02G06930, OPUNC12G10160, OPUNC06G12650,
OPUNC02G25940, OPUNC11G03420, OPUNC04G01180, OPUNC02G17800, EPlOPUG00000000638, OPUNC10G08050, OPUNC01G19140, OPUNC05G08310, OPUNC10G08810, OPUNC06G07290, OPUNC12G01160, OPUNC12G12350, OPUNC07G02540, EPlOPUG00000003317, OPUNC05G10500, OPUNC09G11170, OPUNC05G01390, OPUNC11G07300, OPUNC07G08200, EPlOPUG00000003394, OPUNC09G00320, OPUNC04G18830, OPUNC05G04590, OPUNC08G22050, OPUNC03G31260,
OPUNC02G11280, OPUNC04G09070, OPUNC05G12330, OPUNC09G12880, EPlOPUG00000001214, OPUNC01G25440, EPlOPUG00000002305, EPlOPUG00000003022, OPUNC10G05340, OPUNC05G19050, OPUNC05G12790, OPUNC04G00620, OPUNC09G14730, OPUNC02G35080, EPlOPUG00000001489, OPUNC01G23600, OPUNC01G08850, OPUNC10G16940, OPUNC02G04960, OPUNC08G11660, OPUNC10G14900, EPlOPUG00000002668, OPUNC05G10440, OPUNC12G04640, OPUNC08G02940,
OPUNC11G08110, OPUNC02G26610, OPUNC07G06140, OPUNC01G43060, OPUNC05G22600, OPUNC02G03990, OPUNC03G16460, OPUNC08G11020, OPUNC08G12120, EPlOPUG00000000446, OPUNC02G12130, OPUNC05G00780, OPUNC03G03710, OPUNC11G17810, OPUNC09G09010, OPUNC11G07250, OPUNC05G13690, OPUNC08G13100, OPUNC05G21400, OPUNC05G02190, EPlOPUG00000000529, OPUNC04G04510, OPUNC05G09290, OPUNC01G29070, EPlOPUG00000001034,
OPUNC02G35150, OPUNC01G40910, OPUNC08G17620, OPUNC05G22570, OPUNC01G21660, OPUNC03G10120, OPUNC06G15730, OPUNC03G31270, OPUNC03G34030, OPUNC02G32490, OPUNC11G11040, OPUNC01G28800, OPUNC11G19630, OPUNC10G15460, OPUNC03G28650, OPUNC06G08640, OPUNC08G22020, OPUNC11G06110, OPUNC02G19850, EPlOPUG00000004198, OPUNC05G07620, OPUNC01G39780, OPUNC07G04540, OPUNC09G17190, OPUNC06G12870,
OPUNC02G31990, EPlOPUG00000004686, OPUNC06G22210, OPUNC04G12710, OPUNC04G18100, OPUNC11G17250, OPUNC01G34700, OPUNC10G02250, OPUNC04G00540, OPUNC09G05370, EPlOPUG00000003185, OPUNC01G34340, OPUNC10G09470, OPUNC01G15680, EPlOPUG00000004704, EPlOPUG00000003731, OPUNC03G05970, OPUNC05G01220, OPUNC02G31730, OPUNC07G11950, OPUNC06G01860, OPUNC06G02960, OPUNC08G01130, EPlOPUG00000004281, OPUNC11G07830,
OPUNC02G25420, EPlOPUG00000003448, OPUNC09G03500, OPUNC03G08230, OPUNC03G37890, OPUNC11G08530, EPlOPUG00000001346, OPUNC02G11480, EPlOPUG00000002586, OPUNC06G02430, OPUNC03G21250, OPUNC08G18870, OPUNC01G20110, OPUNC03G18600, OPUNC02G24900, OPUNC03G14300, OPUNC05G01430, OPUNC05G25100, OPUNC03G04100, OPUNC02G31640, OPUNC02G22300, OPUNC03G11080, OPUNC05G22200, OPUNC02G05490, OPUNC02G11660,
OPUNC07G10050, OPUNC01G06990, OPUNC12G11680, OPUNC10G08620, OPUNC05G15330, OPUNC12G11690, OPUNC02G10330, OPUNC12G03390, OPUNC12G01600, OPUNC06G12520, OPUNC01G27240, OPUNC09G15070, OPUNC01G17430, OPUNC11G11520, OPUNC11G08580, OPUNC02G35160, OPUNC01G35710, OPUNC04G04120, EPlOPUG00000001184, EPlOPUG00000003918, OPUNC05G24840, OPUNC02G07220, OPUNC02G11860, OPUNC12G08480, OPUNC04G16880,
OPUNC07G15600, OPUNC01G34610, OPUNC01G29020, OPUNC03G30930, OPUNC11G18400, EPlOPUG00000000771, OPUNC06G03310, OPUNC05G08500, OPUNC02G18600, OPUNC02G08710, OPUNC01G14180, OPUNC07G05510, OPUNC06G16960, OPUNC05G08090, OPUNC03G11330, EPlOPUG00000002304, OPUNC02G34510, EPlOPUG00000004282, OPUNC03G18890, EPlOPUG00000000291, OPUNC02G00120, OPUNC06G00510, OPUNC08G21320, OPUNC01G00930, OPUNC11G16610,
OPUNC11G14550, OPUNC04G00560, OPUNC09G14760, EPlOPUG00000003028, OPUNC10G00390, OPUNC05G17320, OPUNC03G18040, PFK, OPUNC06G15150, OPUNC02G19760, OPUNC12G15360, OPUNC02G09700, OPUNC11G12840, OPUNC04G21100, OPUNC08G05120, OPUNC01G16330, EPlOPUG00000004078, OPUNC04G26520, OPUNC05G12930, EPlOPUG00000000912, OPUNC04G26960, OPUNC02G25760, OPUNC11G16080, OPUNC11G17130, OPUNC11G17420,
EPlOPUG00000000387, OPUNC06G05170, EPlOPUG00000001012, OPUNC03G24890, OPUNC10G01220, OPUNC02G04910, OPUNC11G04330, OPUNC01G25840, OPUNC11G12770, OPUNC12G04880, OPUNC11G03360, EPlOPUG00000003746, OPUNC10G02670, OPUNC04G06860, OPUNC01G23620, OPUNC04G12700, OPUNC10G13420, OPUNC04G00170, OPUNC07G16210, OPUNC09G03930, OPUNC10G18170, EPlOPUG00000001915, OPUNC01G33130, OPUNC05G07610, OPUNC10G04880,
OPUNC01G17090, EPlOPUG00000003066, OPUNC08G13290, OPUNC01G33850, OPUNC02G21260, OPUNC03G01190, OPUNC05G11970, OPUNC09G06420, OPUNC08G21220, OPUNC06G14480, EPlOPUG00000002755, OPUNC07G16270, OPUNC02G21210, OPUNC07G02960, OPUNC09G14950, OPUNC03G00590, OPUNC03G21490, OPUNC04G19570, OPUNC09G02620, OPUNC11G12520, OPUNC06G16660, OPUNC12G04350, OPUNC08G16570, OPUNC03G33620, OPUNC02G04210,
OPUNC08G18880, OPUNC07G07190, OPUNC02G18940, EPlOPUG00000000528, OPUNC10G16510, OPUNC05G10430, OPUNC03G04000, OPUNC12G05830, OPUNC08G02790, OPUNC10G05770, OPUNC07G17470, OPUNC07G03250, OPUNC03G32960, OPUNC06G10780, OPUNC11G02840, EPlOPUG00000000256, OPUNC11G04960, EPlOPUG00000000402, OPUNC02G20420, OPUNC07G20140, OPUNC08G18670, EPlOPUG00000004725, OPUNC05G10490, OPUNC01G42990, OPUNC08G18510,
OPUNC01G06350, OPUNC11G08440, OPUNC05G15730, OPUNC06G05320, OPUNC03G22770, OPUNC02G19930, OPUNC09G15910, OPUNC03G20790, OPUNC08G14030, OPUNC06G02910, OPUNC04G22280, OPUNC03G35310, OPUNC02G26240, OPUNC07G14770, OPUNC01G03200, OPUNC09G00620, OPUNC05G12190, OPUNC02G29920, OPUNC11G18800, OPUNC09G03360, OPUNC01G03700, OPUNC02G35340, OPUNC03G07800, OPUNC02G04080, OPUNC09G10270,
OPUNC08G05240, EPlOPUG00000000924, OPUNC08G09080, OPUNC05G00070, OPUNC01G43120, OPUNC03G34220, OPUNC01G00910, OPUNC09G03030, OPUNC02G08140, OPUNC10G01160, OPUNC09G14580, OPUNC02G14780, OPUNC08G13060, OPUNC10G12850, OPUNC07G19300, OPUNC08G12160, OPUNC01G38990, OPUNC01G33490, OPUNC07G04990, OPUNC11G12890, OPUNC11G19200, OPUNC03G38040, OPUNC10G16430, EPlOPUG00000002961, OPUNC07G00990,
OPUNC11G16800, OPUNC03G29060, OPUNC02G03040, OPUNC03G06030, OPUNC05G06460, OPUNC05G07400, OPUNC09G16530, EPlOPUG00000001488, OPUNC03G34010, OPUNC02G29950, OPUNC10G16100, OPUNC04G12520, OPUNC07G13280, OPUNC05G20180, OPUNC08G01570, OPUNC10G05950, OPUNC02G03660, OPUNC03G09310, EPlOPUG00000001428, EPlOPUG00000002815, OPUNC07G11530, OPUNC02G11870, OPUNC06G05510, OPUNC03G24510, OPUNC01G05260,
OPUNC03G34160, OPUNC12G09060, OPUNC01G37920, EPlOPUG00000001691, OPUNC11G18300, EPlOPUG00000002825, OPUNC11G08750, OPUNC07G11710, OPUNC11G07420, OPUNC04G28540, OPUNC09G14150, EPlOPUG00000004169, EPlOPUG00000000580, OPUNC12G16140, OPUNC10G18260, OPUNC01G26390, OPUNC04G21580, OPUNC03G15100, OPUNC07G21840, OPUNC03G28090, OPUNC03G05480, OPUNC01G38200, OPUNC08G19870, OPUNC03G34580, OPUNC08G11450,
OPUNC01G23440, OPUNC09G18220, OPUNC06G12590, EPlOPUG00000000100, EPlOPUG00000002990, OPUNC05G04470, OPUNC12G10940, OPUNC01G17690, OPUNC01G44260, OPUNC12G16080, OPUNC03G27690, OPUNC08G02480, OPUNC07G11460, EPlOPUG00000004728, OPUNC03G25620, EPlOPUG00000000936, OPUNC01G43690, OPUNC04G14720, OPUNC09G15120, EPlOPUG00000000713, EPlOPUG00000003759, OPUNC04G10240, OPUNC01G13520, OPUNC07G06860, OPUNC05G16140,
OPUNC02G30470, OPUNC01G21600, OPUNC06G18090, OPUNC06G15700, OPUNC06G14880, OPUNC10G00540, OPUNC06G10420, OPUNC03G18960, OPUNC04G19580, OPUNC05G23500, OPUNC06G05230, OPUNC06G25170, OPUNC04G24490, OPUNC01G15150, OPUNC04G16020, OPUNC03G18530, OPUNC09G06570, EPlOPUG00000003995, OPUNC01G02450, OPUNC03G31790, OPUNC01G33320, EPlOPUG00000003686, OPUNC06G18410, OPUNC11G01150, OPUNC07G11540,
OPUNC07G15050, OPUNC10G15350, EPlOPUG00000002585, OPUNC07G16060, OPUNC03G09280

Regulon: OPUNC01G34610 targets
